A KEGG organism pathway
Organism: Qipengyuania rhodophyticola (Prokaryotes > Bacteria > Alphaproteobacteria > Qipengyuania)
Projected from a reference pathway through KEGG orthologs, so not all of it need apply to this organism.
Only part of this genome's gene assignments is listed here.

Reactions:
* 2-C-Methyl-D-erythritol 2,4-cyclodiphosphate => 1-Hydroxy-2-methyl-2-butenyl 4-diphosphate. 2-C-Methyl-D-erythritol 2,4-cyclodiphosphate + 2 Reduced ferredoxin <=> 1-Hydroxy-2-methyl-2-butenyl 4-diphosphate + H2O + 2 Oxidized ferredoxin (R08689, EC 1.17.7.1). Catalysed by (E)-4-hydroxy-3-methylbut-2-enyl-diphosphate synthase: ispG (ACFCXQ_06140).
* 2-C-Methyl-D-erythritol 2,4-cyclodiphosphate => 1-Hydroxy-2-methyl-2-butenyl 4-diphosphate. 1-Hydroxy-2-methyl-2-butenyl 4-diphosphate + H2O + Oxidized flavodoxin <=> 2-C-Methyl-D-erythritol 2,4-cyclodiphosphate + Reduced flavodoxin (R10859, EC 1.17.7.3). Catalysed by (E)-4-hydroxy-3-methylbut-2-enyl-diphosphate synthase: ispG.

The pathway described above: Terpenoid backbone biosynthesis - Qipengyuania rhodophyticola
KEGG pathway qip00900
Class: Metabolism > Metabolism of terpenoids and polyketides

Terpenoids, also known as isoprenoids, are a large class of natural products consisting of isoprene (C5) units. There are two biosynthetic pathways, the mevalonate pathway and the non-mevalonate pathway or the MEP/DOXP pathway, for the terpenoid building blocks: isopentenyl diphosphate (IPP) and dimethylallyl diphosphate (DMAPP). The action of prenyltransferases then generates higher-order building blocks: geranyl diphosphate (GPP), farsenyl diphosphate (FPP), and geranylgeranyl diphosphate (GGPP), which are the precursors of monoterpenoids (C10), sesquiterpenoids (C15), and diterpenoids (C20), respectively. Condensation of these building blocks gives rise to the precursors of sterols (C30) and carotenoids (C40). The MEP/DOXP pathway is absent in higher animals and fungi, but in green plants the MEP/DOXP and mevalonate pathways co-exist in separate cellular compartments. The MEP/DOXP pathway, operating in the plastids, is responsible for the formation of essential oil monoterpenes and linalyl acetate, some sesquiterpenes, diterpenes, and carotenoids and phytol. The mevalonate pathway, operating in the cytosol, gives rise to triterpenes, sterols, and most sesquiterpenes.
